RNA biosynthesis > transcriptional regulation > transcription factor (LFY)
Oryza sativa Japonica Group, MapMan bin assignment (MapMan store resource 541)

Identifier: 15.5.37
Parent bin: RNA biosynthesis > transcriptional regulation

Genes assigned to this bin (1):
- LOC4336857 (probable transcription factor FL)
